# Vesicle trafficking > endocytic trafficking > clathrin-independent machinery

Organism: Oryza alta
Source: MapMan bin assignment (PLAZA 5.0)

Vesicle trafficking > endocytic trafficking > clathrin-independent machinery > adapter protein (Flotillin) (5):
GWHGAZTO009050, GWHGAZTO009058, GWHGAZTO061400, GWHGAZTO061403, GWHGAZTO061406

Identifier: 22.4.5
Parent bin: Vesicle trafficking > endocytic trafficking
Child terms with annotated genes: Vesicle trafficking > endocytic trafficking > clathrin-independent machinery > adapter protein (Flotillin) (5)
